A KEGG organism pathway
Organism: Oecophyllibacter saccharovorans (Prokaryotes > Bacteria > Alphaproteobacteria > Oecophyllibacter)
Genes are placed on KEGG's reference pathway by orthology. The organism may not use every step.
Only part of this genome's gene assignments is listed here.

Reactions:
* Phenylpyruvate <=> L-Phenylalanine. L-Phenylalanine + 2-Oxoglutarate <=> Phenylpyruvate + L-Glutamate (R00694, EC 2.6.1.1, 2.6.1.9). Catalysed by aspartate aminotransferase: E3E11_01160, E3E11_01165; histidinol-phosphate aminotransferase: E3E11_06405.

The pathway described above: Phenylalanine metabolism - Oecophyllibacter saccharovorans
KEGG pathway neh00360
Class: Metabolism > Amino acid metabolism
